Organism: Acer truncatum
Source: MapMan bin assignment (PLAZA 5.0)

Genes assigned to this bin (2):
- Atru.chr1.2235
- Atru.chr2.3845

MapMan bin: RNA processing > RNA surveillance > mRNA deadenylation-dependent decay > mRNA decapping complex > scaffold component VCS
Identifier: 16.4.2.2.4
Parent bin: RNA processing > RNA surveillance > mRNA deadenylation-dependent decay > mRNA decapping complex
